Protoheme biosynthesis in Deinococcus radiophilus

Class: Porphyrin-containing compound metabolism. Proteins placed by automatic annotation (unreviewed entries).

Sub-pathway: protoheme from protoporphyrin-IX
Step 1 of 1: protoporphyrin ferrochelatase (EC 4.98.1.1); coproporphyrin ferrochelatase (EC 4.99.1.9). Genes: hemH (EJ104_05580, A0A431VXH2)
  heme b + 2 H(+) = protoporphyrin IX + Fe(2+) [RHEA:22584]
  Fe-coproporphyrin III + 2 H(+) = coproporphyrin III + Fe(2+) [RHEA:49572]

Not placed at a step:
Member: coproporphyrinogen III oxidase (coproporphyrin-forming) (EC 1.3.3.15). Genes: hemG (EJ104_05585, A0A3S0KDA0)
  coproporphyrinogen III + 3 O2 = coproporphyrin III + 3 H2O2 [RHEA:43436]
